Starch and sucrose metabolism - Owariibacterium komagatae
KEGG pathway oko00500
Organism: Owariibacterium komagatae (Prokaryotes > Bacteria > Clostridia > Owariibacterium)
Derived from the reference map by orthology, which does not show that the pathway is active here.
Only part of this genome's gene assignments is listed here.
Class: Metabolism > Carbohydrate metabolism

Glycogen biosynthesis, glucose-1P => glycogen/starch (module M00854, complete in this genome)
1) D-Glucose 1-phosphate => UDP-glucose. UTP + D-Glucose 1-phosphate <=> Diphosphate + UDP-glucose (R00289, EC 2.7.7.9). Catalysed by UTP--glucose-1-phosphate uridylyltransferase: galU (Ruko_33250).
2) UDP-glucose => Amylose. Reaction R00292.
3) From the substrate of step 1: D-Glucose 1-phosphate => ADP-glucose. Reaction R00948.
4) ADP-glucose => Amylose. ADP-glucose + Amylose <=> ADP + Amylose (R02421, EC 2.4.1.21). Catalysed by starch synthase: glgA_1 (Ruko_07850), glgA_2 (Ruko_25870).
5) Amylose <=> Starch (R02110, EC 2.4.1.18). Catalysed by 1,4-alpha-glucan branching enzyme: glgB_1 (Ruko_07080), glgB_2 (Ruko_25840).

Further reactions
* Starch => D-Glucose 1-phosphate. Starch + Orthophosphate <=> Amylose + D-Glucose 1-phosphate (R02111, EC 2.4.1.1). Catalysed by 4-alpha-glucanotransferase: malQ (Ruko_25970).
* Maltose => D-Glucose + Amylose. Amylose + n D-Glucose <=> n Maltose (R05196, EC 2.4.1.25). Catalysed by 4-alpha-glucanotransferase: malQ.

Modules complete in this genome
* Glycogen biosynthesis, glucose-1P => glycogen/starch (M00854)
